Organism: Oryza sativa Japonica Group
Source: MapMan bin assignment (MapMan store resource 541)

Genes assigned to this bin (1):
- LOC4346326 (photosystem I reaction center subunit II, chloroplastic)

MapMan bin: Photosynthesis > photophosphorylation > photosystem I > PS-I complex > component PsaD
Identifier: 1.1.4.2.4
Parent bin: Photosynthesis > photophosphorylation > photosystem I > PS-I complex
